Fatty acid degradation - Xanthomonas sontii
KEGG pathway xso00071
Organism: Xanthomonas sontii (Prokaryotes > Bacteria > other Gammaproteobacteria > Xanthomonas)
The steps and any description are KEGG's general ones. This genome's genes are matched to them by orthology.
Only part of this genome's gene assignments is listed here.
Class: Metabolism > Lipid metabolism

[beta-Oxidation (module M00087, complete in this genome)]
1. Palmitoyl-CoA => trans-Hexadec-2-enoyl-CoA. Reaction R01279.
2. trans-Hexadec-2-enoyl-CoA <=> (S)-3-Hydroxyhexadecanoyl-CoA. (S)-3-Hydroxyhexadecanoyl-CoA <=> trans-Hexadec-2-enoyl-CoA + H2O (R04738, EC 4.2.1.17). Catalysed by 3-hydroxyacyl-CoA dehydrogenase / enoyl-CoA hydratase / 3-hydroxybutyryl-CoA epimerase: RAB70_18450.
3. (S)-3-Hydroxyhexadecanoyl-CoA <=> 3-Oxopalmitoyl-CoA. (S)-3-Hydroxyhexadecanoyl-CoA + NAD+ <=> 3-Oxopalmitoyl-CoA + NADH + H+ (R04737, EC 1.1.1.35). Catalysed by 3-hydroxyacyl-CoA dehydrogenase / enoyl-CoA hydratase / 3-hydroxybutyryl-CoA epimerase: RAB70_18450.
4. 3-Oxopalmitoyl-CoA <=> Tetradecanoyl-CoA + Acetyl-CoA. Tetradecanoyl-CoA + Acetyl-CoA <=> CoA + 3-Oxopalmitoyl-CoA (R03991, EC 2.3.1.16). Catalysed by acetyl-CoA acyltransferase: RAB70_13045.
5. Tetradecanoyl-CoA => trans-Tetradec-2-enoyl-CoA. Reaction R03990.
6. trans-Tetradec-2-enoyl-CoA <=> (S)-3-Hydroxytetradecanoyl-CoA. (S)-3-Hydroxytetradecanoyl-CoA <=> trans-Tetradec-2-enoyl-CoA + H2O (R04740, EC 4.2.1.17). Catalysed by 3-hydroxyacyl-CoA dehydrogenase / enoyl-CoA hydratase / 3-hydroxybutyryl-CoA epimerase: RAB70_18450.
7. (S)-3-Hydroxytetradecanoyl-CoA <=> 3-Oxotetradecanoyl-CoA. (S)-3-Hydroxytetradecanoyl-CoA + NAD+ <=> 3-Oxotetradecanoyl-CoA + NADH (R04739, EC 1.1.1.35). Catalysed by 3-hydroxyacyl-CoA dehydrogenase / enoyl-CoA hydratase / 3-hydroxybutyryl-CoA epimerase: RAB70_18450.
8. 3-Oxotetradecanoyl-CoA <=> Lauroyl-CoA + Acetyl-CoA. Lauroyl-CoA + Acetyl-CoA <=> CoA + 3-Oxotetradecanoyl-CoA (R03858, EC 2.3.1.16). Catalysed by acetyl-CoA acyltransferase: RAB70_13045.
9. Lauroyl-CoA => 2-trans-Dodecenoyl-CoA. Reaction R03857.
10. 2-trans-Dodecenoyl-CoA <=> (S)-3-Hydroxydodecanoyl-CoA. (S)-3-Hydroxydodecanoyl-CoA <=> 2-trans-Dodecenoyl-CoA + H2O (R04170, EC 4.2.1.17). Catalysed by 3-hydroxyacyl-CoA dehydrogenase / enoyl-CoA hydratase / 3-hydroxybutyryl-CoA epimerase: RAB70_18450.
11. (S)-3-Hydroxydodecanoyl-CoA <=> 3-Oxododecanoyl-CoA. (S)-3-Hydroxydodecanoyl-CoA + NAD+ <=> 3-Oxododecanoyl-CoA + NADH + H+ (R04741, EC 1.1.1.35). Catalysed by 3-hydroxyacyl-CoA dehydrogenase / enoyl-CoA hydratase / 3-hydroxybutyryl-CoA epimerase: RAB70_18450.
12. 3-Oxododecanoyl-CoA <=> Decanoyl-CoA + Acetyl-CoA. Decanoyl-CoA + Acetyl-CoA <=> CoA + 3-Oxododecanoyl-CoA (R04742, EC 2.3.1.16). Catalysed by acetyl-CoA acyltransferase: RAB70_13045.
13. Decanoyl-CoA => trans-Dec-2-enoyl-CoA. Reaction R04754.
14. trans-Dec-2-enoyl-CoA <=> (S)-Hydroxydecanoyl-CoA. (S)-Hydroxydecanoyl-CoA <=> trans-Dec-2-enoyl-CoA + H2O (R04744, EC 4.2.1.17). Catalysed by 3-hydroxyacyl-CoA dehydrogenase / enoyl-CoA hydratase / 3-hydroxybutyryl-CoA epimerase: RAB70_18450.
15. (S)-Hydroxydecanoyl-CoA <=> 3-Oxodecanoyl-CoA. Reaction R04743.
16. 3-Oxodecanoyl-CoA <=> Octanoyl-CoA + Acetyl-CoA. Octanoyl-CoA + Acetyl-CoA <=> CoA + 3-Oxodecanoyl-CoA (R03778, EC 2.3.1.16). Catalysed by acetyl-CoA acyltransferase: RAB70_13045.
17. Octanoyl-CoA => trans-Oct-2-enoyl-CoA. Reaction R03777.
18. trans-Oct-2-enoyl-CoA <=> (S)-3-Hydroxyoctanoyl-CoA. (S)-3-Hydroxyoctanoyl-CoA <=> trans-Oct-2-enoyl-CoA + H2O (R04746, EC 4.2.1.17). Catalysed by 3-hydroxyacyl-CoA dehydrogenase / enoyl-CoA hydratase / 3-hydroxybutyryl-CoA epimerase: RAB70_18450.
19. (S)-3-Hydroxyoctanoyl-CoA <=> 3-Oxooctanoyl-CoA. (S)-3-Hydroxyoctanoyl-CoA + NAD+ <=> 3-Oxooctanoyl-CoA + NADH + H+ (R04745, EC 1.1.1.35). Catalysed by 3-hydroxyacyl-CoA dehydrogenase / enoyl-CoA hydratase / 3-hydroxybutyryl-CoA epimerase: RAB70_18450.
20. 3-Oxooctanoyl-CoA <=> Hexanoyl-CoA + Acetyl-CoA. Hexanoyl-CoA + Acetyl-CoA <=> CoA + 3-Oxooctanoyl-CoA (R04747, EC 2.3.1.16). Catalysed by acetyl-CoA acyltransferase: RAB70_13045.
21. Hexanoyl-CoA => trans-Hex-2-enoyl-CoA. Reaction R04751.
22. trans-Hex-2-enoyl-CoA <=> (S)-Hydroxyhexanoyl-CoA. (S)-Hydroxyhexanoyl-CoA <=> trans-Hex-2-enoyl-CoA + H2O (R04749, EC 4.2.1.17). Catalysed by 3-hydroxyacyl-CoA dehydrogenase / enoyl-CoA hydratase / 3-hydroxybutyryl-CoA epimerase: RAB70_18450.
23. (S)-Hydroxyhexanoyl-CoA <=> 3-Oxohexanoyl-CoA. (S)-Hydroxyhexanoyl-CoA + NAD+ <=> 3-Oxohexanoyl-CoA + NADH + H+ (R04748, EC 1.1.1.35). Catalysed by 3-hydroxyacyl-CoA dehydrogenase / enoyl-CoA hydratase / 3-hydroxybutyryl-CoA epimerase: RAB70_18450.
24. 3-Oxohexanoyl-CoA <=> Butanoyl-CoA + Acetyl-CoA. Acetyl-CoA + Butanoyl-CoA <=> CoA + 3-Oxohexanoyl-CoA (R01177, EC 2.3.1.16). Catalysed by acetyl-CoA acyltransferase: RAB70_13045.
25. Butanoyl-CoA => Crotonoyl-CoA. Reaction R01175.
26. Crotonoyl-CoA <=> (S)-3-Hydroxybutanoyl-CoA. (S)-3-Hydroxybutanoyl-CoA <=> Crotonoyl-CoA + H2O (R03026, EC 4.2.1.17). Catalysed by 3-hydroxyacyl-CoA dehydrogenase / enoyl-CoA hydratase / 3-hydroxybutyryl-CoA epimerase: RAB70_18450.
27. (S)-3-Hydroxybutanoyl-CoA <=> Acetoacetyl-CoA. (S)-3-Hydroxybutanoyl-CoA + NAD+ <=> Acetoacetyl-CoA + NADH + H+ (R01975, EC 1.1.1.35). Catalysed by 3-hydroxyacyl-CoA dehydrogenase / enoyl-CoA hydratase / 3-hydroxybutyryl-CoA epimerase: RAB70_18450.
28. Acetoacetyl-CoA <=> Acetyl-CoA. 2 Acetyl-CoA <=> CoA + Acetoacetyl-CoA (R00238, EC 2.3.1.16). Catalysed by acetyl-CoA acyltransferase: RAB70_13045.

[Further reactions]
(S)-3-Hydroxybutanoyl-CoA <=> (R)-3-Hydroxybutanoyl-CoA (R03276, EC 5.1.2.3). Catalysed by 3-hydroxyacyl-CoA dehydrogenase / enoyl-CoA hydratase / 3-hydroxybutyryl-CoA epimerase: RAB70_18450.
Primary alcohol <=> Aldehyde. Primary alcohol + NAD+ <=> Aldehyde + NADH + H+ (R00623, EC 1.1.1.1). Catalysed by S-(hydroxymethyl)glutathione dehydrogenase / alcohol dehydrogenase: RAB70_07365; alcohol dehydrogenase, propanol-preferring: adhP (RAB70_03355).

[Modules complete in this genome]
beta-Oxidation (M00087)
